MapMan bin: External stimuli response > salinity > gibberellin-abscisic acid signalling pathways crosstalk
Species: Olea europaea
Database: MapMan bin assignment (PLAZA 5.0)
Identifier: 26.6.2
Parent bin: External stimuli response > salinity
Child terms with annotated genes: External stimuli response > salinity > gibberellin-abscisic acid signalling pathways crosstalk > transcription factor (DELLA) (3); External stimuli response > salinity > gibberellin-abscisic acid signalling pathways crosstalk > ubiquitin protein ligase (XERICO) (4)

External stimuli response > salinity > gibberellin-abscisic acid signalling pathways crosstalk > transcription factor (DELLA) (3):
- Oeu009265.1
- Oeu014052.2
- Oeu059632.1

External stimuli response > salinity > gibberellin-abscisic acid signalling pathways crosstalk > ubiquitin protein ligase (XERICO) (4):
Oeu036993.1, Oeu056860.1, Oeu021817.1, Oeu040450.1
